Glycerophospholipid metabolism in Shewanella hanedai

Class: Membrane lipid metabolism. Proteins placed by automatic annotation (unreviewed entries).

Member: glycerol-3-phosphate dehydrogenase [NAD(P)(+)] (EC 1.1.1.94); glycerol-3-phosphate dehydrogenase (NAD(+)) (EC 1.1.1.8). Genes: gpsA (FN961_14100, A0A553JMW3)
  sn-glycerol 3-phosphate + NAD(+) = dihydroxyacetone phosphate + NADH + H(+) [RHEA:11092]
  sn-glycerol 3-phosphate + NADP(+) = dihydroxyacetone phosphate + NADPH + H(+) [RHEA:11096]
